A KEGG organism pathway
Organism: Parus major (Great Tit) (Eukaryotes > Animals > Birds > Passeriformes)
Genes are placed on KEGG's reference pathway by orthology. The organism may not use every step.

Interactions and regulation (reference wiring, genes placed by orthology):
  DNASE2B indirectly inhibits DNA.
  DNA activates CGAS and DDX41.
  DNA indirectly activates RIGI.
  DDX41 activates STING1.
  CGAS induces expression of Cyclic GMP-AMP.
  Cyclic GMP-AMP activates STING1 by binding.
  RIGI activates MAVS.
  MAVS indirectly activates NFKB1.
  MAVS binds STING1.
  NFKB1 induces expression of IL6.
  SAMHD1 indirectly inhibits DNA.
  ADAR indirectly inhibits DNA.
  The complex of ZDHHC1 + STING1 activates TBK1 and IKBKE.
  IKBKE binds IRF7.
  IRF7 induces expression of 107215808 [IFNA].
  TBK1 binds IRF7.
  RIPK1 activates IKBKG/CHUK/IKBKB by phosphorylation.
  IKBKG/CHUK/IKBKB phosphorylates NFKBIA.
  NFKBIA dissociates from NFKB1.
  NFKB1 induces expression of 107212843 [CCL4]/107212844 [CCL4].
  CASP8/117244691 [CASP8] activates CASP3/CASP7.
  CASP3/CASP7 activates GSDME.

Genes:
  POLR3A (107206867): DNA-directed RNA polymerase III subunit RPC1 isoform X1 [K03018; EC 2.7.7.6]
  POLR3B (107204801): DNA-directed RNA polymerase III subunit RPC2 [K03021; EC 2.7.7.6]
  POLR3C (107214687): DNA-directed RNA polymerase III subunit RPC3 isoform X1 [K03023]
  POLR3D (107213968): DNA-directed RNA polymerase III subunit RPC4 isoform X1 [K03026]
  POLR3E (107211232): DNA-directed RNA polymerase III subunit RPC5 [K14721]
  POLR1C (107202294): DNA-directed RNA polymerases I and III subunit RPAC1 [K03027]
  POLR3K (107211124): DNA-directed RNA polymerase III subunit RPC10 [K03019]
  107204072: DNA-directed RNA polymerases I and III subunit RPAC2-like [K03020]
  POLR3H (107204555): DNA-directed RNA polymerase III subunit RPC8 [K03022]
  POLR3GL (107214648): DNA-directed RNA polymerase III subunit RPC7-like isoform X2 [K03024]
  POLR3F (107202621): DNA-directed RNA polymerase III subunit RPC6 isoform X1 [K03025]
  POLR2E (107215548): DNA-directed RNA polymerases I, II, and III subunit RPABC1 [K03013]
  POLR2F (107204895): DNA-directed RNA polymerases I, II, and III subunit RPABC2 isoform X1 [K03014]
  POLR2H (107209007): DNA-directed RNA polymerases I, II, and III subunit RPABC3 isoform X1 [K03016]
  POLR2K (107199895): DNA-directed RNA polymerases I, II, and III subunit RPABC4 [K03009]
  POLR2L (107205246): DNA-directed RNA polymerases I, II, and III subunit RPABC5 [K03007]
  RIGI (107216072): probable ATP-dependent RNA helicase DDX58 isoform X1 [K12646; EC 5.6.2.6]
  MAVS (107203612): mitochondrial antiviral-signaling protein [K12648]
  NFKB1 (107202925): nuclear factor NF-kappa-B p105 subunit isoform X1 [K02580]
  IL6 (107215587): interleukin-6 [K05405]
  G3BP1 (107210741): ras GTPase-activating protein-binding protein 1 isoform X1 [K17265; EC 5.6.2.5, 5.6.2.3]
  CGAS (107201290): cyclic GMP-AMP synthase isoform X1 [K17834; EC 2.7.7.86]
  STING1 (107210608): stimulator of interferon genes protein [K12654]
  ZDHHC1 (107210054): probable palmitoyltransferase ZDHHC1 isoform X1 [K20027; EC 2.3.1.225]
  DDX41 (107210853): probable ATP-dependent RNA helicase DDX41 [K13116; EC 5.6.2.7]
  TBK1 (107204371): serine/threonine-protein kinase TBK1 [K05410; EC 2.7.11.10]
  IKBKE (107214767): inhibitor of nuclear factor kappa-B kinase subunit epsilon [K07211; EC 2.7.11.10]
  IRF7 (107205854): interferon regulatory factor 7 isoform X2 [K09447]
  107215808: interferon kappa-like [K05414]
  RIPK1 (107199939): receptor-interacting serine/threonine-protein kinase 1 isoform X1 [K02861; EC 2.7.11.1]
  IKBKG (107198881): NF-kappa-B essential modulator isoform X1 [K07210]
  CHUK (107206726): inhibitor of nuclear factor kappa-B kinase subunit alpha [K04467; EC 2.7.11.10]
  IKBKB (107213912): inhibitor of nuclear factor kappa-B kinase subunit beta isoform X1 [K07209; EC 2.7.11.10]
  NFKBIA (107205249): NF-kappa-B inhibitor alpha [K04734]
  107212843: C-C motif chemokine 4 homolog [K12964]
  107212844: C-C motif chemokine 4 homolog isoform X1 [K12964]
  FADD (107205253): FAS-associated death domain protein [K02373]
  CASP8 (107207226): caspase-8 isoform X1 [K04398; EC 3.4.22.61]
  117244691: caspase-8-like isoform X1 [K04398; EC 3.4.22.61]
  MLKL (107209967): mixed lineage kinase domain-like protein [K08849; EC 2.7.11.1]
  CASP3 (107203069): caspase-3 [K02187; EC 3.4.22.56]
  CASP7 (107207062): caspase-7 isoform X1 [K04397; EC 3.4.22.60]
  GSDME (107199958): gasdermin-E isoform X1 [K22146]
  107213896: interleukin-1 receptor antagonist protein-like [K04519]
  107214402: interleukin-18-like [K05482]
  ADAR (107214561): double-stranded RNA-specific adenosine deaminase isoform X1 [K12968; EC 3.5.4.37]
  SAMHD1 (107213336): deoxynucleoside triphosphate triphosphohydrolase SAMHD1 isoform X1 [K22544; EC 3.1.5.-]
  DNASE2B (107208238): deoxyribonuclease-2-beta [K01158; EC 3.1.22.1]

The pathway described above: Cytosolic DNA-sensing pathway - Parus major (Great Tit)
KEGG pathway pmaj04623
Class: Organismal Systems > Immune system
